Multi-process regulation > UPR (Unfolded Protein Response) signalling > S1P/S2P-bZIP17/28 pathway > transcription factor protease (S1P)
Spirodela polyrhiza, MapMan bin assignment (PLAZA 5.0)

Identifier: 27.11.2.1
Parent bin: Multi-process regulation > UPR (Unfolded Protein Response) signalling > S1P/S2P-bZIP17/28 pathway

Genes assigned to this bin (1):
- Spipo26G0004900
